Organism: Danio rerio

Ligands in cell-cell communication lists:
1. il1b: listed by ConnectomeDB2025; inferred from the human pair; PMID 9820540, 11418113
2. il1fma: listed by ConnectomeDB2025; inferred from the human pair; PMID 14734551
3. ptprdb: listed by ConnectomeDB2025; inferred from the human pair; PMID 22357843, 25908590

Receptor: il1rap